L-arabinan degradation in Botryosphaeria dothidea

Class: Glycan metabolism. Proteins placed by automatic annotation (unreviewed entries).

Other members. Genes: GTA08_BOTSDO07173 (A0A8H4IK34), GTA08_BOTSDO07802 (A0A8H4INF6), GTA08_BOTSDO06501 (A0A8H4IRE6), GTA08_BOTSDO01651 (A0A8H4J7H5)
